LPS core biosynthesis in Roseobacter ponti

Class: Bacterial outer membrane biogenesis. Proteins placed by automatic annotation (unreviewed entries).

Member: lipid IVA 3-deoxy-D-manno-octulosonic acid transferase (EC 2.4.99.12). Genes: G3256_01175 (A0A858SLZ9), G3256_06495 (A0A858SR36)
  lipid IVA (E. coli) + CMP-3-deoxy-beta-D-manno-octulosonate = alpha-Kdo-(2->6)-lipid IVA (E. coli) + CMP + H(+) [RHEA:28066]
